Pathway: Nitrogen metabolism - Halorubrum salinarum
KEGG pathway hsai00910
Organism: Halorubrum salinarum (Prokaryotes > Archaea > Methanobacteriota > Halorubrum)
Projected from a reference pathway through KEGG orthologs, so not all of it need apply to this organism.
Class: Metabolism > Energy metabolism

[Reactions]
* Nitric oxide => Nitrous oxide. 2 Nitric oxide + 2 Ferrocytochrome c + 2 H+ <=> Nitrous oxide + 2 Ferricytochrome c + H2O (R00294, EC 1.7.2.5). Catalysed by nitric oxide reductase subunit B: HPS36_10210.
* Nitrous oxide => Nitrogen. Nitrogen + 2 Ferricytochrome c + H2O <=> Nitrous oxide + 2 Ferrocytochrome c + 2 H+ (R02804, EC 1.7.2.4). Catalysed by nitrous-oxide reductase: HPS36_14750.
* Ammonia => L-Glutamine. ATP + L-Glutamate + Ammonia <=> ADP + Orthophosphate + L-Glutamine (R00253, EC 6.3.1.2). Catalysed by glutamine synthetase: glnA (HPS36_08420).
* L-Glutamine => L-Glutamate. 2 L-Glutamate + 2 Oxidized ferredoxin <=> L-Glutamine + 2-Oxoglutarate + 2 Reduced ferredoxin + 2 H+ (R00021, EC 1.4.7.1). Catalysed by glutamate synthase (ferredoxin): gltB (HPS36_02170).
* L-Glutamate <=> Ammonia. L-Glutamate + NAD+ + H2O <=> 2-Oxoglutarate + Ammonia + NADH + H+ (R00243, EC 1.4.1.3). Catalysed by glutamate dehydrogenase (NAD(P)+): HPS36_01080, HPS36_01330.
* L-Glutamate <=> Ammonia. L-Glutamate + NADP+ + H2O <=> 2-Oxoglutarate + Ammonia + NADPH + H+ (R00248, EC 1.4.1.3). Catalysed by glutamate dehydrogenase (NAD(P)+): HPS36_01080, HPS36_01330.
* CO2 => HCO3-. HCO3- + H+ <=> CO2 + H2O (R10092, EC 4.2.1.1). Catalysed by carbonic anhydrase: HPS36_06480, HPS36_10965.
